L-asparagine biosynthesis in Cathartes aura

Class: Amino-acid biosynthesis. Proteins placed by automatic annotation (unreviewed entries).

Sub-pathway: L-asparagine from L-aspartate (L-Gln route)
Step 1 of 1: asparagine synthase (glutamine-hydrolyzing) (EC 6.3.5.4). Genes: N323_08501 (A0A091LG09)
  L-aspartate + L-glutamine + ATP + H2O = L-asparagine + L-glutamate + AMP + diphosphate + H(+) [RHEA:12228]
